# Polyamine metabolism > putrescine biosynthesis

Organism: Trochodendron aralioides
Source: MapMan bin assignment (PLAZA 5.0)

Polyamine metabolism > putrescine biosynthesis > plastidial/nuclear pathway (5):
TAR374G0590 TAR376G0314 TAR381G1534 TAR628G1095 TAR633G2567

Polyamine metabolism > putrescine biosynthesis > cytosolic pathway (5):
- TAR376G0337
- TAR627G0362
- TAR628G1171
- TAR627G0085
- TAR091G0003

Identifier: 8.1
Parent bin: Polyamine metabolism
Child terms with annotated genes: Polyamine metabolism > putrescine biosynthesis > plastidial/nuclear pathway (5); Polyamine metabolism > putrescine biosynthesis > cytosolic pathway (5)
